MapMan bin: Secondary metabolism > phenolics > flavonoid biosynthesis > aurones
Species: Spirodela polyrhiza
Database: MapMan bin assignment (MapMan store resource 545)
Identifier: 9.2.2.8
Parent bin: Secondary metabolism > phenolics > flavonoid biosynthesis
Child terms with annotated genes: Secondary metabolism > phenolics > flavonoid biosynthesis > aurones > aureusidin synthase (6)

Secondary metabolism > phenolics > flavonoid biosynthesis > aurones > aureusidin synthase (6):
spipo25g0004100 spipo0g0115000 spipo25g0004200 spipo24g0018800 spipo24g0018500 spipo24g0019000
